Sulfate assimilation in Ophiostoma piceae UAMH 11346

Class: Sulfur metabolism. Proteins placed by automatic annotation (unreviewed entries).

Member: adenylyl-sulfate kinase (EC 2.7.1.25); sulfate adenylyltransferase (EC 2.7.7.4). Genes: MET3 (F503_03586, S3BTC6)
  adenosine 5'-phosphosulfate + ATP = 3'-phosphoadenylyl sulfate + ADP + H(+) [RHEA:24152]
  sulfate + ATP + H(+) = adenosine 5'-phosphosulfate + diphosphate [RHEA:18133]
